A KEGG organism pathway
Organism: Acidovorax sp. JS42 (Prokaryotes > Bacteria > Betaproteobacteria > Acidovorax)
Projected from a reference pathway through KEGG orthologs, so not all of it need apply to this organism.

## Reaction sequence 1 (genes listed for only part of it)
1. Acetyl-CoA <=> Acetoacetyl-CoA. 2 Acetyl-CoA <=> CoA + Acetoacetyl-CoA (R00238, EC 2.3.1.16, 2.3.1.9). Catalysed by acetyl-CoA C-acetyltransferase: Ajs_0014, Ajs_0105, Ajs_0124, Ajs_1685, Ajs_1931, Ajs_2073, Ajs_2317, Ajs_3738, Ajs_3776.
2. Acetoacetyl-CoA + Acetyl-CoA => (S)-3-Hydroxy-3-methylglutaryl-CoA. Reaction R01978. No gene is listed for this step.
3. (S)-3-Hydroxy-3-methylglutaryl-CoA => Acetoacetate + Acetyl-CoA. (S)-3-Hydroxy-3-methylglutaryl-CoA <=> Acetyl-CoA + Acetoacetate (R01360, EC 4.1.3.4). Catalysed by hydroxymethylglutaryl-CoA lyase: Ajs_2871, Ajs_3143, Ajs_3757.
4. Acetoacetate <=> (R)-3-Hydroxybutanoate. (R)-3-Hydroxybutanoate + NAD+ <=> Acetoacetate + NADH + H+ (R01361, EC 1.1.1.30). Catalysed by 3-hydroxybutyrate dehydrogenase: Ajs_3151.
5. From the product of step 3: Acetoacetate => Acetone. Reaction R01366. No gene is listed for this step.

## Further reactions
Succinate semialdehyde => Succinate. Succinate semialdehyde + NAD+ + H2O <=> Succinate + NADH + H+ (R00713, EC 1.2.1.16). Catalysed by succinate-semialdehyde dehydrogenase / glutarate-semialdehyde dehydrogenase: Ajs_1026, Ajs_1978.
Succinate semialdehyde => Succinate. Succinate semialdehyde + NADP+ + H2O <=> Succinate + NADPH + H+ (R00714, EC 1.2.1.16, 1.2.1.79). Catalysed by succinate-semialdehyde dehydrogenase / glutarate-semialdehyde dehydrogenase: Ajs_1026, Ajs_1978.
Acetoacetate <=> Acetoacetyl-CoA. Succinyl-CoA + Acetoacetate <=> Succinate + Acetoacetyl-CoA (R00410, EC 2.8.3.5). Catalysed by 3-oxoacid CoA-transferase subunit A: Ajs_1961; 3-oxoacid CoA-transferase subunit B: Ajs_1962.
Acetoacetate => Acetoacetyl-CoA. ATP + Acetoacetate + CoA <=> AMP + Diphosphate + Acetoacetyl-CoA (R01357, EC 6.2.1.16). Catalysed by acetoacetyl-CoA synthetase: Ajs_0054.
Succinate <=> Fumarate. Quinone + Succinate <=> Hydroquinone + Fumarate (R02164, EC 1.3.5.1). Catalysed by succinate dehydrogenase flavoprotein subunit: Ajs_2795; succinate dehydrogenase iron-sulfur subunit: Ajs_2796; succinate dehydrogenase cytochrome b subunit: Ajs_2793; succinate dehydrogenase membrane anchor subunit: Ajs_2794.
(R)-Malate <=> Pyruvate. (R)-Malate + NAD+ <=> Pyruvate + CO2 + NADH + H+ (R00215, EC 1.1.1.83). Catalysed by tartrate dehydrogenase/decarboxylase / D-malate dehydrogenase: Ajs_1120, Ajs_2860.
Pyruvate => (S)-2-Acetolactate. (S)-2-Acetolactate + CO2 <=> 2 Pyruvate (R00226, EC 2.2.1.6). Catalysed by acetolactate synthase I/II/III large subunit: Ajs_1769, Ajs_2520, Ajs_3488; acetolactate synthase I/III small subunit: Ajs_1770.
Butanal => Butanoyl-CoA. Butanal + CoA + NAD+ <=> Butanoyl-CoA + NADH + H+ (R01172, EC 1.2.1.10, 1.2.1.87). Catalysed by acetaldehyde/propanal dehydrogenase: Ajs_0223.
Butanoyl-CoA => Crotonoyl-CoA. Butanoyl-CoA + FAD <=> FADH2 + Crotonoyl-CoA (R01175, EC 1.3.8.1). Catalysed by butyryl-CoA dehydrogenase: Ajs_3774.
Crotonoyl-CoA <=> (S)-3-Hydroxybutanoyl-CoA. (S)-3-Hydroxybutanoyl-CoA <=> Crotonoyl-CoA + H2O (R03026, EC 4.2.1.17). Catalysed by enoyl-CoA hydratase: Ajs_3623.
(S)-3-Hydroxybutanoyl-CoA <=> Acetoacetyl-CoA. (S)-3-Hydroxybutanoyl-CoA + NAD+ <=> Acetoacetyl-CoA + NADH + H+ (R01975, EC 1.1.1.35). Catalysed by 3-hydroxyacyl-CoA dehydrogenase: Ajs_0594, Ajs_1684, Ajs_3739.
(S)-3-Hydroxybutanoyl-CoA <=> Acetoacetyl-CoA. (S)-3-Hydroxybutanoyl-CoA + NADP+ <=> Acetoacetyl-CoA + NADPH + H+ (R01976, EC 1.1.1.157). Catalysed by 3-hydroxybutyryl-CoA dehydrogenase: Ajs_1781, Ajs_3718.
(R)-3-Hydroxybutanoyl-CoA <=> Acetoacetyl-CoA. (R)-3-Hydroxybutanoyl-CoA + NADP+ <=> Acetoacetyl-CoA + NADPH + H+ (R01977, EC 1.1.1.36). Catalysed by acetoacetyl-CoA reductase: Ajs_2072.
(R)-3-Hydroxybutanoyl-CoA <=> Poly-beta-hydroxybutyrate. n (R)-3-Hydroxybutanoyl-CoA <=> Poly-beta-hydroxybutyrate + n CoA (R04254, EC 2.3.1.304). Catalysed by poly[(R)-3-hydroxyalkanoate] polymerase subunit PhaC: Ajs_2074.
Poly-beta-hydroxybutyrate <=> (R)-3-((R)-3-Hydroxybutanoyloxy)butanoate. Poly-beta-hydroxybutyrate + H2O <=> Poly[(R)-3-hydroxybutanoate]x + (R)-3-((R)-3-Hydroxybutanoyloxy)butanoate (R05118, EC 3.1.1.75). Catalysed by poly(3-hydroxybutyrate) depolymerase: Ajs_2063.
4-Hydroxybutanoic acid <=> Succinate semialdehyde. 4-Hydroxybutanoic acid + NAD+ <=> Succinate semialdehyde + NADH + H+ (R01644, EC 1.1.1.61). Catalysed by 4-hydroxybutyrate dehydrogenase: Ajs_1711.
Succinyl-CoA <=> Succinate. Succinyl-CoA + Acetate <=> Acetyl-CoA + Succinate (R10343, EC 2.8.3.18). Catalysed by succinyl-CoA:acetate CoA-transferase: Ajs_0046.

## Compounds on the reference map, across all species
Pyruvate; Acetyl-CoA; L-Glutamate; 2-Oxoglutarate; Succinate; Succinyl-CoA; Fumarate; Methanol; Butanoyl-CoA; Acetoacetate; Acetone; Succinate semialdehyde; Butanoic acid; Acetoacetyl-CoA; 4-Aminobutanoate; (S)-3-Hydroxy-3-methylglutaryl-CoA; (R)-Malate; Diacetyl; (R)-Acetoin; Crotonoyl-CoA; 4-Hydroxybutanoic acid; (R)-3-Hydroxybutanoate; (S)-3-Hydroxybutanoyl-CoA; Maleic acid; Butanal; (S)-Acetoin; Propan-2-ol; Vinylacetyl-CoA; Glutaconyl-1-CoA; Butanoylphosphate; 2-Hydroxyglutarate; (R,R)-Butane-2,3-diol; (S,S)-Butane-2,3-diol; 2-Hydroxyglutaryl-CoA; (R)-3-Hydroxybutanoyl-CoA; (R)-3-((R)-3-Hydroxybutanoyloxy)butanoate; (S)-2-Acetolactate; 1-Butanol; Poly-beta-hydroxybutyrate; 3-Butynoate; 3-Butyn-1-al; 3-Butyn-1-ol; 4-Hydroxybutyryl-CoA; Methyl acetate; meso-2,3-Butanediol; Propane; Butane

Name of this pathway: Butanoate metabolism - Acidovorax sp. JS42
KEGG pathway ajs00650
Class: Metabolism > Carbohydrate metabolism

## Related pathways
Glycolysis / Gluconeogenesis; Citrate cycle (TCA cycle); Alanine, aspartate and glutamate metabolism; Arginine and proline metabolism; Pyruvate metabolism; Vitamin B6 metabolism
